# Lipid metabolism > lipid degradation > sphingolipid degradation > glucosylceramidase (GCD)

Organism: Digitaria exilis
Source: MapMan bin assignment (PLAZA 5.0)

Genes assigned to this bin (8):
- Dexi9A01G0020810
- Dexi6A01G0001160
- Dexi2A01G0011180
- Dexi8A01G0007680
- Dexi6B01G0000960
- Dexi2B01G0010530
- Dexi9B01G0020370
- Dexi8B01G0006650

Identifier: 5.7.5.1
Parent bin: Lipid metabolism > lipid degradation > sphingolipid degradation
